One subsystem of EMBL GEMs Methylacidiphilum infernorum V4, a genome-scale metabolic model of Methylacidiphilum infernorum V4: 5 reactions and 2 genes.
The model file names no subsystems; reactions are grouped by the subsystem or pathway that their identifiers have in BiGG, VMH, KEGG or MetaCyc, so a group may be only a fragment of its pathway.

reaction | equation | compartment | EC | gene rule | PMID
Nicotinate-mononucleotide adenylyltransferase | ATP + Deamino-NAD+ + L-Glutamine + H2O → AMP + L-Glutamate + H+ + NAD+ + Diphosphate | cytosol | 6.3.5.1 | WP_048810100.1 | -
Nicotinamide ribonucleotide phosphohydrolase | H2O + NMN → Phosphate + N Ribosylnicotinamide C11H15N2O5 | cytosol | 3.1.3.5 | WP_012463382.1 | -
Nucleotide phosphatase | H+ + Nicotinate + Alpha-D-Ribose 1-phosphate → Phosphate + Nicotinate D-ribonucleoside | cytosol | 2.4.2.1 | - | -
Nicotinate D-ribonucleotide synthase (ATP) | ATP + Nicotinate D-ribonucleoside → ADP + H+ + Nicotinate D-ribonucleotide | cytosol | 2.7.1.173 | WP_012463382.1 | -
5'-nucleotidase | H2O + Nicotinate D-ribonucleotide → Phosphate + Nicotinate D-ribonucleoside | cytosol | 3.1.3.5 | - | -

Subsystem: NAD Metabolism